Organism: Homo sapiens

Predicted complexes listed under this subunit:
[this subunit], HINT1 [hu.MAP]
[this subunit], PHYHD1 [hu.MAP3]
[this subunit], NAXD, GLRX2 [hu.MAP]
GBA1, [this subunit], GALE [hu.MAP2]
FKBP2, [this subunit], UBE2V1 [hu.MAP2]
ENO2, [this subunit], FABP5, GSTO2 [hu.MAP]
AKR1B15, AKR1B10, [this subunit], HINT1, TAGLN [hu.MAP]
CAT, GBA1, AGXT, [this subunit], ALDH7A1, OXCT1, GALE [hu.MAP2]
SUPT3H, [this subunit], CBX5, CBX1, CBX3, ARL5A [Compleat, NetworkBlast]
FABP7, PMP2, FABP3, ENO2, [this subunit], TAGLN2, HINT1, FABP5, TAGLN [hu.MAP]
ZNHIT1, FABP3, UCHL3, PPIB, MSN, MARCKS, PRDX6, [this subunit], ARHGDIA, TMSB4X, GSTO1, PIN1, SH3BGRL3, ISYNA1, NUFIP1 [Compleat, NetworkBlast]
ZBED1, AKR1A1, UCHL3, MSN, FKBP2, PRDX6, [this subunit], ACAA2, PREP, ARHGDIA, TMSB4X, GSTO1, HSD17B10, SH3BGRL3, ISYNA1 [Compleat, NetworkBlast]

Subunit: GPX4